One subsystem of EMBL GEMs Solirubrobacter soli DSM 22325, a genome-scale metabolic model of Solirubrobacter soli DSM 22325: 86 reactions and 3 genes.
The model file names no subsystems; reactions are grouped by the subsystem or pathway that their identifiers have in BiGG, VMH, KEGG or MetaCyc, so a group may be only a fragment of its pathway.

reaction | equation | compartment | EC | gene rule | PMID
3 hydroxyphenylacetic acid transport via diffusion extracellular to periplasm | 3 Hydroxyphenylacetic acid [extracellular space] <-> 3 Hydroxyphenylacetic acid [periplasm] | several | - | WP_028066806.1 | -
4-aminobutyrate transport via diffusion (extracellular to periplasm) | 4-Aminobutanoate [extracellular space] <-> 4-Aminobutanoate [periplasm] | several | - | - | -
O-Acetyl-L-serine transport via diffusion (extracellular to periplasm) | O-Acetyl-L-serine [extracellular space] <-> O-Acetyl-L-serine [periplasm] | several | - | - | -
Acetate transport via diffusion (extracellular to periplasm) | Acetate [extracellular space] <-> Acetate [periplasm] | several | - | WP_028064547.1 | -
Adenine transport via diffusion (extracellular to periplasm) | Adenine [extracellular space] <-> Adenine [periplasm] | several | - | - | -
Agmatine transport via diffusion (extracellular to periplasm) | Agmatine [extracellular space] <-> Agmatine [periplasm] | several | - | - | -
L-asparagine transport via diffusion (extracellular to periplasm) | L-Asparagine [extracellular space] <-> L-Asparagine [periplasm] | several | - | - | -
L-aspartate transport via diffusion (extracellular to periplasm) | L-Aspartate [extracellular space] <-> L-Aspartate [periplasm] | several | - | - | -
Butanesulfonate transport via diffusion (extracellular to periplasm) | Butanesulfonate [extracellular space] <-> Butanesulfonate [periplasm] | several | - | WP_028064547.1 | -
Butyrate transport via diffusion (extracellular to periplasm) | Butyrate (n-C4:0) [extracellular space] <-> Butyrate (n-C4:0) [periplasm] | several | - | WP_028064547.1 | -
Calcium (Ca+2) transport via diffusion (extracellular to periplasm) | Calcium [extracellular space] <-> Calcium [periplasm] | several | 3.6.3.8 | WP_028064547.1 | -
Cadmium (Cd+2) transport via diffusion (extracellular to periplasm) | Cadmium [extracellular space] <-> Cadmium [periplasm] | several | - | WP_028064547.1 | -
Cellobiose transport transport via diffusion extracellular to periplasm | Cellobiose [extracellular space] <-> Cellobiose [periplasm] | several | - | WP_028066806.1 | -
Cellobiose transport via permease | Cellobiose [periplasm] -> Cellobiose [cytosol] | several | - | - | -
Chloride (Cl-1) transport via diffusion (extracellular to periplasm) | Chloride [extracellular space] <-> Chloride [periplasm] | several | - | WP_028064547.1 | -
CO2 transport via diffusion (extracellular to periplasm) | CO2 [extracellular space] <-> CO2 [periplasm] | several | - | WP_028064547.1 | -
Cobalt (Co+2) transport via diffusion (extracellular to periplasm) | Co2+ [extracellular space] <-> Co2+ [periplasm] | several | - | WP_028064547.1 | -
Copper (Cu+2) transport via diffusion (extracellular to periplasm) | Cu2+ [extracellular space] <-> Cu2+ [periplasm] | several | - | WP_028064547.1 | -
Copper (Cu+1) transport via diffusion (extracellular to periplasm) | Cu+ [extracellular space] <-> Cu+ [periplasm] | several | - | WP_028064547.1 | -
L-cysteine transport via diffusion (extracellular to periplasm) | L-Cysteine [extracellular space] <-> L-Cysteine [periplasm] | several | - | - | -
D-arabinose transport via diffusion (extracellular to periplasm) | D Arabinose [extracellular space] <-> D Arabinose [periplasm] | several | - | WP_028066806.1 | -
Decanoate transport via diffusion (extracellular to periplasm) | Decanoate (n-C10:0) [extracellular space] <-> Decanoate (n-C10:0) [periplasm] | several | - | - | -
D-lactate transport via diffusion (extracellular to periplasm) | D-Lactate [extracellular space] <-> D-Lactate [periplasm] | several | - | - | -
Ethanesulfonate transport via diffusion (extracellular to periplasm) | Ethanesulfonate [extracellular space] <-> Ethanesulfonate [periplasm] | several | - | WP_028064547.1 | -
Ethanol transport via diffusion (extracellular to periplasm) | Ethanol [extracellular space] <-> Ethanol [periplasm] | several | - | WP_028064547.1 | -
Iron (II) transport via diffusion (extracellular to periplasm) | Fe2+ [extracellular space] <-> Fe2+ [periplasm] | several | - | WP_028064547.1 | -
Iron (III) transport via diffusion (extracellular to periplasm) | Fe3+ [extracellular space] <-> Fe3+ [periplasm] | several | - | WP_028064547.1 | -
Formate transport via diffusion (extracellular to periplasm) | Formate [extracellular space] <-> Formate [periplasm] | several | - | WP_028064547.1 | -
L-fucose transport via diffusion (extracellular to periplasm) | L-Fucose [extracellular space] <-> L-Fucose [periplasm] | several | - | - | -
Fumarate transport via diffusion (extracellular to periplasm) | Fumarate [extracellular space] <-> Fumarate [periplasm] | several | - | - | -
Glycero-3-phosphocholine transport via diffusion (extracellular to periplasm) | Sn-Glycero-3-phosphocholine [extracellular space] <-> Sn-Glycero-3-phosphocholine [periplasm] | several | - | - | -
Glycero-3-phosphoethanolamine transport via diffusion (extracellular to periplasm) | Sn-Glycero-3-phosphoethanolamine [extracellular space] <-> Sn-Glycero-3-phosphoethanolamine [periplasm] | several | - | - | -
D-galacturonate transport via diffusion (extracellular to periplasm) | D-Galacturonate [extracellular space] <-> D-Galacturonate [periplasm] | several | - | WP_028064547.1 | -
D-gluconate transport via diffusion (extracellular to periplasm) | D-Gluconate [extracellular space] <-> D-Gluconate [periplasm] | several | - | - | -
Glucose transport via diffusion (extracellular to periplasm) | D-Glucose [extracellular space] <-> D-Glucose [periplasm] | several | - | - | -
D-glucuronat transport via diffusion (extracellular to periplasm) | D-Glucuronate [extracellular space] <-> D-Glucuronate [periplasm] | several | - | WP_028064547.1 | -
L-glutamine transport via diffusion (extracellular to periplasm) | L-Glutamine [extracellular space] <-> L-Glutamine [periplasm] | several | - | - | -
Glycerol transport via diffusion (extracellular to periplasm) | Glycerol [extracellular space] <-> Glycerol [periplasm] | several | - | WP_028064547.1 | -
H2O transport via diffusion (extracellular to periplasm) | H2O [extracellular space] <-> H2O [periplasm] | several | - | WP_028064547.1 (can also be spontaneous) | -
Hydrogen transport via diffusion (extracellular to periplasm) | H2 [extracellular space] <-> H2 [periplasm] | several | - | WP_028064547.1 | -
Mercury (Hg+2) transport via diffusion (extracellular to periplasm) | Hg2+ [extracellular space] <-> Hg2+ [periplasm] | several | - | - | -
L-homoserine transport via diffusion (extracellular to periplasm) | L-Homoserine [extracellular space] <-> L-Homoserine [periplasm] | several | - | - | -
Proton transport via diffusion (extracellular to periplasm) | H+ [extracellular space] <-> H+ [periplasm] | several | - | WP_028064547.1 | -
Hypoxanthine transport via diffusion (extracellular to periplasm) | Hypoxanthine [extracellular space] <-> Hypoxanthine [periplasm] | several | - | WP_028064547.1 | -
L-isoleucine transport via diffusion (extracellular to periplasm) | L-Isoleucine [extracellular space] <-> L-Isoleucine [periplasm] | several | - | WP_028064547.1 | -
Inositol transport via diffusion (extracellular to periplasm) | Myo-Inositol [extracellular space] <-> Myo-Inositol [periplasm] | several | - | - | -
Isethionate transport via diffusion (extracellular to periplasm) | Isethionic acid [extracellular space] <-> Isethionic acid [periplasm] | several | - | WP_028064547.1 | -
Potassium transport via diffusion (extracellular to periplasm) | Potassium [extracellular space] <-> Potassium [periplasm] | several | - | WP_028064547.1 | -
Lactose transport via diffusion (extracellular to periplasm) | Lactose [extracellular space] <-> Lactose [periplasm] | several | - | - | -
L-leucine transport via diffusion (extracellular to periplasm) | L-Leucine [extracellular space] <-> L-Leucine [periplasm] | several | - | WP_028064547.1 | -
L-lactate transport via diffusion (extracellular to periplasm) | L-Lactate [extracellular space] <-> L-Lactate [periplasm] | several | - | - | -
L-lysine transport via diffusion (extracellular to periplasm) | L-Lysine [extracellular space] <-> L-Lysine [periplasm] | several | - | WP_028064547.1 | -
D-Malate transport via diffusion (extracellular to periplasm) | D-Malate [extracellular space] <-> D-Malate [periplasm] | several | - | - | -
Methanol transport via diffusion (extracellular to periplasm) | Methanol [extracellular space] <-> Methanol [periplasm] | several | - | WP_028064547.1 | -
Magnesium (Mg+2) transport via diffusion (extracellular to periplasm) | Magnesium [extracellular space] <-> Magnesium [periplasm] | several | - | WP_028064547.1 | -
Manganese (Mn+2) transport via diffusion (extracellular to periplasm) | Mn2+ [extracellular space] <-> Mn2+ [periplasm] | several | - | WP_028064547.1 | -
Methanesulfonate transport via diffusion (extracellular to periplasm) | Methanesulfonate [extracellular space] <-> Methanesulfonate [periplasm] | several | - | WP_028064547.1 | -
Sodium transport via diffusion (extracellular to periplasm) | Sodium [extracellular space] <-> Sodium [periplasm] | several | - | WP_028064547.1 | -
Ammonia transport via diffusion (extracellular to periplasm) | Ammonium [extracellular space] <-> Ammonium [periplasm] | several | - | WP_028064547.1 (can also be spontaneous) | -
Nickel transport via diffusion (extracellular to periplasm) | Nickel [extracellular space] <-> Nickel [periplasm] | several | - | WP_028064547.1 | -
Nitrite transport via diffusion (extracellular to periplasm) | Nitrite [extracellular space] <-> Nitrite [periplasm] | several | - | WP_028064547.1 | -
Nitrate transport via diffusion (extracellular to periplasm) | Nitrate [extracellular space] <-> Nitrate [periplasm] | several | - | WP_028064547.1 | -
Oxaloacetate transport via diffusion extracellular to periplasm | Oxaloacetate [extracellular space] <-> Oxaloacetate [periplasm] | several | 5.3.2.2 | - | -
Octanoate transport via diffusion (extracellular to periplasm) | Octanoate (n-C8:0) [extracellular space] <-> Octanoate (n-C8:0) [periplasm] | several | - | - | -
Orotate transport via diffusion (extracellular to periplasm) | Orotate [extracellular space] <-> Orotate [periplasm] | several | - | - | -
Phenethylacetaldehyde transport via diffusion (extracellular to periplasm) | Phenylacetaldehyde [extracellular space] <-> Phenylacetaldehyde [periplasm] | several | - | - | -
Phosphate transport via diffusion (extracellular to periplasm) | Phosphate [extracellular space] <-> Phosphate [periplasm] | several | - | WP_028064547.1 | -
Propionate transport via diffusion | Propionate (n-C3:0) [extracellular space] <-> Propionate (n-C3:0) [periplasm] | several | - | WP_028064547.1 | -
Phosphonate transport via diffusion (extracellular to periplasm) | Phosphonate [extracellular space] <-> Phosphonate [periplasm] | several | - | - | -
L-Prolinylglycine transport via diffusion (extracellular to periplasm) | L-Prolinylglycine [extracellular space] <-> L-Prolinylglycine [periplasm] | several | - | - | -
Putrescine transport via diffusion (extracellular to periplasm) | Putrescine [extracellular space] <-> Putrescine [periplasm] | several | - | - | -
Pyruvate transport via diffusion (extracellular to periplasm) | Pyruvate [extracellular space] <-> Pyruvate [periplasm] | several | - | WP_028064547.1 | -
Ribose transport via diffusion (extracellular to periplasm) | D-Ribose [extracellular space] <-> D-Ribose [periplasm] | several | - | - | -
Salicin transport transport via diffusion extracellular to periplasm | Salicin [extracellular space] <-> Salicin [periplasm] | several | - | WP_028066806.1 | -
Sulfate transport via diffusion (extracellular to periplasm) | Sulfate [extracellular space] <-> Sulfate [periplasm] | several | - | WP_028064547.1 | -
Spermidine transport via diffusion (extracellular to periplasm) | Spermidine [extracellular space] <-> Spermidine [periplasm] | several | - | - | -
Sulfoaceate transport via diffusion (extracellular to periplasm) | Sulfoacetate [extracellular space] <-> Sulfoacetate [periplasm] | several | - | WP_028064547.1 | -
D-tartrate transport via diffusion (extracellular to periplasm) | D-tartrate [extracellular space] <-> D-tartrate [periplasm] | several | - | - | -
Tartrate transport via diffusion (extracellular to periplasm) | L-tartrate [extracellular space] <-> L-tartrate [periplasm] | several | - | - | -
Taurine transport via diffusion (extracellular to periplasm) | Taurine [extracellular space] <-> Taurine [periplasm] | several | - | WP_028064547.1 | -
L-tyrosine transport via diffusion (extracellular to periplasm) | L-Tyrosine [extracellular space] <-> L-Tyrosine [periplasm] | several | - | - | -
UMP transport via diffusion (extracellular to periplasm) | UMP [extracellular space] <-> UMP [periplasm] | several | - | - | -
Uracil transport via diffusion (extracellular to periplasm) | Uracil [extracellular space] <-> Uracil [periplasm] | several | - | - | -
Urea transport via diffusion (extracellular to periplasm) | Urea [extracellular space] <-> Urea [periplasm] | several | - | WP_028062382.1 | -
L-valine transport via diffusion (extracellular to periplasm) | L-Valine [extracellular space] <-> L-Valine [periplasm] | several | - | WP_028064547.1 | -
Zinc (Zn+2) transport via diffusion (extracellular to periplasm) | Zinc [extracellular space] <-> Zinc [periplasm] | several | - | WP_028064547.1 | -

Subsystem: Transport, Outer Membrane Porin